L-proline degradation into L-glutamate in Flavobacterium aquicola

Class: Amino-acid degradation. Proteins placed by automatic annotation (unreviewed entries).

Sub-pathway: L-glutamate from L-proline
Step 1 of 2: proline dehydrogenase (EC 1.5.5.2). Genes: C8P67_113146 (A0A3E0E7E7)
  L-proline + a quinone = (S)-1-pyrroline-5-carboxylate + a quinol + H(+) [RHEA:23784]
Step 2 of 2: L-glutamate gamma-semialdehyde dehydrogenase (EC 1.2.1.88). Genes: C8P67_103344 (A0A3E0EQA6)
  L-glutamate 5-semialdehyde + NAD(+) + H2O = L-glutamate + NADH + 2 H(+) [RHEA:30235]
